A KEGG organism pathway
Organism: Bacillus toyonensis (Prokaryotes > Bacteria > Bacilli > Bacillus)
Projected from a reference pathway through KEGG orthologs, so not all of it need apply to this organism.

## Genes
* Btoyo_1763: Long-chain-fatty-acid--CoA ligase [K01897; EC 6.2.1.3]
* Btoyo_3749: Long-chain-fatty-acid--CoA ligase [K01897; EC 6.2.1.3]
* Btoyo_1830: Isocitrate dehydrogenase [NADP] [K00031; EC 1.1.1.42]
* Btoyo_0302: Catalase [K03781; EC 1.11.1.6]
* Btoyo_2013: Catalase [K03781; EC 1.11.1.6]
* Btoyo_3795: Catalase [K03781; EC 1.11.1.6]
* Btoyo_2153: Superoxide dismutase [Cu-Zn] precursor [K04565; EC 1.15.1.1]
* Btoyo_1517: Manganese superoxide dismutase [K04564; EC 1.15.1.1]
* Btoyo_2642: Manganese superoxide dismutase [K04564; EC 1.15.1.1]
* Btoyo_4107: Superoxide dismutase [Fe] / Exosporium SOD [K04564; EC 1.15.1.1]

This pathway is Peroxisome - Bacillus toyonensis.
KEGG pathway bty04146
Class: Cellular Processes > Transport and catabolism

Peroxisomes are essential organelles that play a key role in redox signalling and lipid homeostasis. They contribute to many crucial metabolic processes such as fatty acid oxidation, biosynthesis of ether lipids and free radical detoxification. The biogenesis of peroxisomes starts with the early peroxins PEX3, PEX16 and PEX19 and proceeds via several steps. The import of membrane proteins into peroxisomes needs PEX19 for recognition, targeting and insertion via docking at PEX3. Matrix proteins in the cytosol are recognized by peroxisomal targeting signals (PTS) and transported to the docking complex at the peroxisomal membrane. Peroxisomes' deficiencies lead to severe and often fatal inherited peroxisomal disorders (PD). PDs are usually classified in two groups. The first group is disorders of peroxisome biogenesis which include Zellweger syndrome, and the second group is single peroxisomal enzyme deficiencies.
